One subsystem of EMBL GEMs Lactobacillus saniviri JCM 17471 DSM 24301, a genome-scale metabolic model of Lactobacillus saniviri JCM 17471 DSM 24301: 14 reactions and 18 genes.
The model file names no subsystems; reactions are grouped by the subsystem or pathway that their identifiers have in BiGG, VMH, KEGG or MetaCyc, so a group may be only a fragment of its pathway.

1. Enolase, EC 4.2.1.11
   D-Glycerate 2-phosphate <=> H2O + Phosphoenolpyruvate  (cytosol)
   Genes: WP_054776926.1

2. Pyruvate kinase, EC 2.7.1.40
   ADP + H+ + Phosphoenolpyruvate => ATP + Pyruvate  (cytosol)
   Genes: WP_054776465.1

3. L-lactate dehydrogenase, EC 1.1.1.27
   L-Lactate + Nicotinamide adenine dinucleotide <=> H+ + Nicotinamide adenine dinucleotide - reduced + Pyruvate  (cytosol)
   Genes: WP_054776494.1 or WP_054777674.1

4. Phosphoglycerate mutase, EC 5.4.2.12
   D-Glycerate 2-phosphate <=> 3-Phospho-D-glycerate  (cytosol)
   Genes: WP_054776766.1 or WP_054777140.1 or WP_056992635.1 or WP_082395190.1

5. Phosphoglycerate kinase, EC 2.7.2.3
   3-Phospho-D-glycerate + ATP <=> 3-Phospho-D-glyceroyl phosphate + ADP  (cytosol)
   Genes: WP_054776928.1

6. Fructose-bisphosphate aldolase, EC 4.1.2.13
   D-Fructose 1,6-bisphosphate <=> Dihydroxyacetone phosphate + Glyceraldehyde 3-phosphate  (cytosol)
   Genes: WP_054776589.1

7. Triose-phosphate isomerase, EC 5.3.1.1
   Dihydroxyacetone phosphate <=> Glyceraldehyde 3-phosphate  (cytosol)
   Genes: WP_054776927.1

8. Glucose-6-phosphate phosphatase, EC 3.1.3.9
   D-Glucose 6-phosphate + H2O => D-Glucose + Phosphate  (cytosol)
   Genes: WP_054776569.1

9. Hexokinase (D-glucose:ATP), EC 2.7.1.2
   ATP + D-Glucose => ADP + D-Glucose 6-phosphate + H+  (cytosol)
   Genes: WP_054777949.1

10. Glucose-6-phosphate isomerase, EC 5.3.1.9
   D-Glucose 6-phosphate <=> D-Fructose 6-phosphate  (cytosol)
   Genes: WP_054776886.1

11. Phosphofructokinase, EC 2.7.1.11
   ATP + D-Fructose 6-phosphate => ADP + D-Fructose 1,6-bisphosphate + H+  (cytosol)
   Genes: WP_054776466.1

12. Glycogen phosphorylase
   Glycogen + Phosphate => D-Glucose 1-phosphate  (cytosol)

13. Glucose-1-phosphate adenylyltransferase, EC 2.7.7.27
   ATP + D-Glucose 1-phosphate + H+ => ADPglucose + Diphosphate  (cytosol)
   Genes: WP_054777375.1 or WP_054777376.1 or WP_054777909.1

14. Glycogen synthase (ADPGlc), EC 2.4.1.21
   ADPglucose => ADP + Glycogen + H+  (cytosol)

Genes: WP_054776926.1, WP_054776589.1, WP_054776569.1, WP_054777375.1, WP_054777376.1, WP_054777909.1, WP_054777949.1, WP_054776494.1, WP_054777674.1, WP_054776466.1, WP_054776886.1, WP_054776928.1, WP_054776766.1, WP_054777140.1, WP_056992635.1, WP_082395190.1, WP_054776465.1, WP_054776927.1

Subsystem: Glycolysis / Gluconeogenesis